AGORA2 Campylobacter fetus subsp venerealis NCTC 10354: Pentose and glucuronate interconversions
Organism: Campylobacter fetus subsp venerealis NCTC 10354
9 reactions and 10 genes.

reaction | equation | compartment | EC | gene rule | PMID
arabinose-5-phosphate isomerase | D-ribulose 5-phosphate(2-) <-> D-Arabinose 5-phosphate | cytosol | 5.3.1.13 | CFV354_RS00250 | -
altronate hydrolase | D-Altronate -> 2-Dehydro-3-deoxy-D-gluconate + H2O | cytosol | 4.2.1.7 | GZ985_RS05240 [WP_046037378.1] | -
D ribose aldose ketose isomerase | D-ribose <-> D-ribulose | cytosol | - | CFV354_RS02065 | -
glucuronate isomerase (D-glucuronate) | D-glucuronate <-> D-Fructuronate | cytosol | 5.3.1.12 | WP_002850171.1 | -
glucuronate isomerase (D-galacturonate) | D-Galacturonate <-> D-Tagaturonate | cytosol | 5.3.1.12 | WP_002850171.1 | -
L-ribulose-5-phosphate 3-epimerase | L-Ribulose 5-phosphate <-> L-Xylulose 5-phosphate | cytosol | 5.1.3.22, 5.-.-.- | 983328.4.994_38.peg | -
UDP-4-deoxy-4-formamido-L-arabinose:undecaprenyl-phosphate 4-deoxy-4-formamido-L-arabinosyltransferase | Uridine 5-diphospho-beta-(4-deoxy-4-formamido-L-arabinose) + Undecaprenyl phosphate <-> Undecaprenyl phosphate alpha-L-Ara4FN + UDP | cytosol | - | CFV354_RS00420 | -
UDPglucoseNAD+ oxidoreductase | H2O + 2 NAD+ + UDPglucose <-> 3 H+ + 2 NADH + UDP-D-glucuronate | cytosol | 1.1.1.22 | CFV354_RS07310 or GZ985_RS06805 [WP_002850237.1] | -
xylose isomerase | aldehydo-D-xylose <-> D-xylulose | cytosol | 5.3.1.5 | CFV354_RS00710 or WP_035169146.1 | -

Genes: CFV354_RS00250, GZ985_RS05240, CFV354_RS02065, WP_002850171.1, 983328.4.994_38.peg, CFV354_RS00420, CFV354_RS07310, GZ985_RS06805, CFV354_RS00710, WP_035169146.1